DTDP-L-rhamnose biosynthesis in Brachybacterium nesterenkovii

Class: Carbohydrate biosynthesis. Proteins placed by automatic annotation (unreviewed entries).

Other members. Genes: FM110_04945 (A0A1X6WXE9)
